Valine, leucine and isoleucine biosynthesis in unclassified Lachnospiraceae (metagenomic species pangenome msp_0496)
Subsystem of Gut microbiome atlas model msp_0496, a genome-scale metabolic model of unclassified Lachnospiraceae (metagenomic species pangenome msp_0496). It holds 12 reactions.
The model file names no subsystems; reactions are grouped by the subsystem or pathway that their identifiers have in BiGG, VMH, KEGG or MetaCyc, so a group may be only a fragment of its pathway.

1. rxn00735, EC 1.1.1.85
   NADH + CO2 + 2-Oxobutyrate <-> NAD + D-erythro-3-Methylmalate  (cytosol)

2. rxn02751
   H2O + Citraconate <-> D-erythro-3-Methylmalate  (cytosol)

3. 3-Carboxy-3-hydroxy-4-methylpentanoate 3-methyl-2-oxobutanoate-lyase (rxn00902), EC 2.3.3.13, 4.1.3.12
   H2O + Acetyl-CoA + 3-Methyl-2-oxobutanoate -> CoA + H+ + 2-Isopropylmalate  (cytosol)

4. 2-Isopropylmalate hydro-lyase (rxn02789), EC 4.2.1.33
   2-Isopropylmalate <-> H2O + 2-Isopropylmaleate  (cytosol)

5. 3-Isopropylmalate hydro-lyase (rxn02811), EC 4.2.1.33
   3-Isopropylmalate <-> H2O + 2-Isopropylmaleate  (cytosol)

6. (R)-2-Methylmalate hydro-lyase (rxn02749), EC 4.2.1.35
   D-Citramalate <-> H2O + Citraconate  (cytosol)

7. 3-Isopropylmalate:NAD+ oxidoreductase (rxn03062), EC 1.1.1.85
   NAD + 3-Isopropylmalate <-> NADH + H+ + 2-isopropyl-3-oxosuccinate  (cytosol)

8. (R)-2,3-Dihydroxy-3-methylbutanoate:NADP+ oxidoreductase (rxn03068), EC 1.1.1.86
   NADPH + H+ + 2-Oxo-3-hydroxyisovalerate -> NADP + 2,3-Dihydroxy-isovalerate  (cytosol)

9. 2-aceto-2-hydroxybutanoate synthase (rxn08043), EC 4.1.3.18
   Pyruvate + H+ + 2-Oxobutyrate -> CO2 + 2-Aceto-2-hydroxybutanoate  (cytosol)

10. (S)-2-Aceto-2-hydroxybutanoate:NADP+ oxidoreductase (isomerizing) (rxn03436), EC 1.1.1.86, 5.4.99.3
   2-Aceto-2-hydroxybutanoate <-> (R)-3-Hydroxy-3-methyl-2-oxopentanoate  (cytosol)

11. (R)-2,3-Dihydroxy-3-methylpentanoate:NADP+ oxidoreductase (rxn03435), EC 1.1.1.86
   NADPH + H+ + (R)-3-Hydroxy-3-methyl-2-oxopentanoate -> NADP + 2,3-Dihydroxy-3-methylvalerate  (cytosol)

12. (R)-2,3-Dihydroxy-3-methylpentanoate hydro-lyase (rxn03437), EC 4.2.1.9
   2,3-Dihydroxy-3-methylvalerate -> H2O + 3MOP  (cytosol)